Glycogen biosynthesis in Micrococcus flavus

Class: Glycan biosynthesis. Proteins placed by automatic annotation (unreviewed entries).

Member: glucose-1-phosphate adenylyltransferase (EC 2.7.7.27). Genes: glgC (BJ976_001027, A0A4Y8X3Z7)
  alpha-D-glucose 1-phosphate + ATP + H(+) = ADP-alpha-D-glucose + diphosphate [RHEA:12120]
Other members. Genes: glgB (BJ976_001795, A0A4Y8X089)
